Transport, extracellular in Lentimicrobium saccharophilum TBC1
Subsystem of EMBL GEMs Lentimicrobium saccharophilum TBC1, a genome-scale metabolic model of Lentimicrobium saccharophilum TBC1. It holds 32 reactions and 21 genes.
The model file names no subsystems; reactions are grouped by the subsystem or pathway that their identifiers have in BiGG, VMH, KEGG or MetaCyc, so a group may be only a fragment of its pathway.

1. 4 aminobutyrate reversible transport in via proton symport
   4-Aminobutanoate [extracellular space] + H+ [extracellular space] <-> 4-Aminobutanoate [cytosol] + H+ [cytosol]

2. Acetaldehyde reversible transport
   Acetaldehyde [extracellular space] <-> Acetaldehyde [cytosol]
   Genes: none (spontaneous)

3. L arganine reversible transport via proton symport
   L-Arginine [extracellular space] + H+ [extracellular space] -> L-Arginine [cytosol] + H+ [cytosol]
   Genes: WP_062041423.1

4. Benzoate transport (diffusion)
   Benzoate [extracellular space] <-> Benzoate [cytosol]
   Genes: none (spontaneous)

5. CO2 transporter via diffusion
   CO2 [extracellular space] <-> CO2 [cytosol]
   Genes: none (spontaneous)

6. Deoxyadenosine transport in via proton symport
   Deoxyadenosine [extracellular space] + H+ [extracellular space] -> Deoxyadenosine [cytosol] + H+ [cytosol]
   Genes: WP_082189655.1

7. Deoxycytidine transport in via proton symport
   Deoxycytidine [extracellular space] + H+ [extracellular space] -> Deoxycytidine [cytosol] + H+ [cytosol]
   Genes: WP_082189655.1

8. Deoxyuridine transport in via proton symport
   Deoxyuridine [extracellular space] + H+ [extracellular space] -> Deoxyuridine [cytosol] + H+ [cytosol]
   Genes: WP_082189655.1

9. Ethanolamine transport via diffusion  extracellular
   Ethanolamine [extracellular space] <-> Ethanolamine [cytosol]

10. Formate transport via diffusion
   Formate [extracellular space] <-> Formate [cytosol]

11. D-glucose transport in via proton symport
   D-Glucose [extracellular space] + H+ [extracellular space] -> D-Glucose [cytosol] + H+ [cytosol]
   Genes: WP_062037744.1

12. Glycolate transport via proton symport, reversible
   Glycolate [extracellular space] + H+ [extracellular space] <-> Glycolate [cytosol] + H+ [cytosol]

13. Guanine reversible transport via proton symport
   Guanine [extracellular space] + H+ [extracellular space] -> Guanine [cytosol] + H+ [cytosol]
   Genes: WP_062040187.1

14. H2O transport via diffusion
   H2O [extracellular space] <-> H2O [cytosol]
   Genes: WP_062044840.1 (can also be spontaneous)

15. H2St
   Hydrogen sulfide [extracellular space] <-> Hydrogen sulfide [cytosol]
   Genes: none (spontaneous)

16. Hypoxanthine reversible transport via proton symport
   H+ [extracellular space] + Hypoxanthine [extracellular space] -> H+ [cytosol] + Hypoxanthine [cytosol]
   Genes: WP_062040187.1

17. Potassium reversible transport  via proton symport
   H+ [extracellular space] + Potassium [extracellular space] -> H+ [cytosol] + Potassium [cytosol]
   Genes: WP_062039275.1 or WP_062044442.1 or WP_082189608.1 or (WP_062044442.1 and WP_082189698.1)

18. Lactose transport via proton symport
   H+ [extracellular space] + Lactose [extracellular space] <-> H+ [cytosol] + Lactose [cytosol]

19. Sodium proton antiporter  HNA is 11
   Sodium [cytosol] + H+ [extracellular space] -> H+ [cytosol] + Sodium [extracellular space]
   Genes: WP_062039238.1 or WP_062039241.1 or WP_062039243.1 or WP_062039246.1 or WP_062039249.1 or WP_062042783.1

20. Ammonia reversible transport
   Ammonium [extracellular space] <-> Ammonium [cytosol]
   Genes: none (spontaneous)

21. O2 transport  diffusion
   O2 [extracellular space] <-> O2 [cytosol]
   Genes: none (spontaneous)

22. Phosphate reversible transport via symport
   H+ [extracellular space] + Phosphate [extracellular space] <-> H+ [cytosol] + Phosphate [cytosol]
   Genes: WP_062037413.1 or WP_082189556.1

23. Pantothenate sodium symporter
   Sodium [extracellular space] + (R)-Pantothenate [extracellular space] <-> Sodium [cytosol] + (R)-Pantothenate [cytosol]
   Genes: WP_062045567.1

24. L proline reversible transport via proton symport
   H+ [extracellular space] + L-Proline [extracellular space] <-> H+ [cytosol] + L-Proline [cytosol]
   Genes: WP_062039891.1 or WP_062043669.1

25. Na+/Proline-L symporter
   Sodium [extracellular space] + L-Proline [extracellular space] -> Sodium [cytosol] + L-Proline [cytosol]
   Genes: WP_062039891.1

26. Pyridoxine transport via diffusion
   Pyridoxine [extracellular space] <-> Pyridoxine [cytosol]

27. Spermidine transport out via proton antiport
   Spermidine [cytosol] + H+ [extracellular space] -> H+ [cytosol] + Spermidine [extracellular space]

28. Succinate transport via proton symport
   H+ [extracellular space] + Succinate [extracellular space] <-> H+ [cytosol] + Succinate [cytosol]
   Genes: WP_062042961.1

29. Uridine transport in via proton symport
   H+ [extracellular space] + Uridine [extracellular space] -> H+ [cytosol] + Uridine [cytosol]
   Genes: WP_082189655.1

30. Xanthine reversible transport
   Xanthine [extracellular space] <-> Xanthine [cytosol]

31. Alpha ketoglutaratemalate transporter
   2-Oxoglutarate [cytosol] + L-Malate [extracellular space] <-> L-Malate [cytosol] + 2-Oxoglutarate [extracellular space]
   Genes: WP_062042961.1

32. 2 oxoglutarate reversible transport via symport
   2-Oxoglutarate [extracellular space] + H+ [extracellular space] <-> 2-Oxoglutarate [cytosol] + H+ [cytosol]
   Genes: WP_062042961.1